One subsystem of EMBL GEMs Sphingobium chlorophenolicum L 1, a genome-scale metabolic model of Sphingobium chlorophenolicum L 1: 3 reactions and 1 gene.
The model file names no subsystems; reactions are grouped by the subsystem or pathway that their identifiers have in BiGG, VMH, KEGG or MetaCyc, so a group may be only a fragment of its pathway.

1. FmnRD dependent monooxygenase  methanesulfonate
   Methanesulfonate + O2 + Flavin mononucleotide reduced -> Formaldehyde + FMN + H+ + H2O + Sulfite  (cytosol)
   Genes: WP_013849367.1

2. FMN dependent monooxygenase  hexanesulfonate
   O2 + Flavin mononucleotide reduced + Hexanesulfonate -> FMN + H+ + H2O + Sulfite + Hexanal  (cytosol)
   Genes: WP_013849367.1

3. FMN dependent monooxygenase  taurine
   O2 + Taurine + Flavin mononucleotide reduced -> FMN + H+ + H2O + Sulfite + Aminoacetaldehyde  (cytosol)
   Genes: WP_013849367.1

Subsystem: Phosphate and sulfur